Organism: Roseovarius bejariae. Proteins placed by automatic annotation (unreviewed entries).

Sub-pathway: S-methyl-5-thio-alpha-D-ribose 1-phosphate from S-methyl-5'-thioadenosine (phosphorylase route)
Step 1 of 1: S-methyl-5'-thioadenosine phosphorylase (EC 2.4.2.28). Genes: mtnP (FDP25_11355, A0A844CRD7)
  S-methyl-5'-thioadenosine + phosphate = 5-(methylsulfanyl)-alpha-D-ribose 1-phosphate + adenine [RHEA:11852]

Pathway: L-methionine biosynthesis via salvage pathway (amino-acid biosynthesis) in Roseovarius bejariae.
